Ubiquinone and other terpenoid-quinone biosynthesis in Methanobacterium sp. MB1
Subsystem of KBase model GCF_000499765.1, a genome-scale metabolic model of Methanobacterium sp. MB1. It holds 12 reactions and 5 genes.
The model file names no subsystems; reactions are grouped by the subsystem or pathway that their identifiers have in BiGG, VMH, KEGG or MetaCyc, so a group may be only a fragment of its pathway.

reaction | equation | compartment | EC | gene rule | PMID
rxn03397_c0 | S-Adenosyl-L-methionine + 2-Octaprenyl-6-methoxy-1,4-benzoquinone => S-Adenosyl-homocysteine + H+ + 2-Octaprenyl-3-methyl-6-methoxy-1,4-benzoquinone | cytosol | 2.1.1.201 | MBMB1_RS01670 | -
2-Octaprenyl-3-methyl-6-methoxy-1,4-benzoquinone ,NADPH2:oxygen oxidoreductase | NADPH + O2 + H+ + 2-Octaprenyl-3-methyl-6-methoxy-1,4-benzoquinone => H2O + NADP + 2-Octaprenyl-3-methyl-5-hydroxy-6-methoxy-1,4-benzoquinone | cytosol | 1.14.13.- | - | -
3-demethylubiquinone-9 3-o-methyltransferase | S-Adenosyl-L-methionine + 2-Octaprenyl-3-methyl-5-hydroxy-6-methoxy-1,4-benzoquinone => S-Adenosyl-homocysteine + H+ + Ubiquinone-8 | cytosol | 2.1.1.64 | - | -
L-Tyrosine:2-oxoglutarate aminotransferase | 2-Oxoglutarate + L-Tyrosine <=> L-Glutamate + p-hydroxyphenylpyruvate | cytosol | 2.6.1.1, 2.6.1.5, 2.6.1.57 | (MBMB1_RS06080 and MBMB1_RS05560 and MBMB1_RS06755 and MBMB1_RS01955) or (MBMB1_RS06755 and MBMB1_RS01955) | -
rxn04674 | S-Adenosyl-L-methionine + Demethylphylloquinone => S-Adenosyl-homocysteine + H+ + Vitamin K1 | cytosol | 2.1.1.163 | MBMB1_RS01670 or MBMB1_RS01670 | -
Chorismate hydroxymutase | Chorismate => Isochorismate | cytosol | 5.4.4.2, 5.4.99.6 | - | -
S-adenosyl-L-methionine:3-(all-trans-octaprenyl)benzene-1,2-diol 2-O-methyltransferase | S-Adenosyl-L-methionine + 2-Octaprenyl-6-hydroxyphenol => S-Adenosyl-homocysteine + H+ + 2-Octaprenyl-6-methoxyphenol | cytosol | 2.1.1.222 | - | -
(1R,6R)-6-hydroxy-2-succinylcyclohexa-2,4-diene-1-carboxylate hydrolyase (2-succinylbenzoate-forming) | SHCHC => H2O + Succinylbenzoate | cytosol | 4.2.1.113 | - | -
O-Succinylbenzoate:CoA ligase (AMP-forming) | ATP + CoA + Succinylbenzoate => PPi + AMP + H+ + Succinylbenzoyl-CoA | cytosol | 6.2.1.26 | - | -
O-Succinylbenzoyl-CoA 1,4-dihydroxy-2-naphthoate-lyase | Succinylbenzoyl-CoA => CoA + 1-4-Dihydroxy-2-naphthoate | cytosol | 4.1.3.36 | - | -
all-trans-octaprenyl-diphosphate:4-hydroxybenzoate 3-octaprenyltransferase | 4-Hydroxybenzoate + Farnesylfarnesylgeraniol => PPi + H+ + 3-Octaprenyl-4-hydroxybenzoate | cytosol | 2.5.1.-, 2.5.1.39 | - | -
3-octaprenyl-4-hydroxybenzoate carboxy-lyase | H+ + 3-Octaprenyl-4-hydroxybenzoate => CO2 + 2-Octaprenylphenol | cytosol | 4.1.1.- | - | -

Genes: MBMB1_RS01670, MBMB1_RS06080, MBMB1_RS05560, MBMB1_RS06755, MBMB1_RS01955